L-alanine degradation via dehydrogenase pathway in Asanoa ferruginea

Class: Amino-acid degradation. Proteins placed by automatic annotation (unreviewed entries).

Sub-pathway: NH(3) and pyruvate from L-alanine
Step 1 of 1: alanine dehydrogenase (EC 1.4.1.1). Genes: DFJ67_4877 (A0A3D9ZQE1)
  L-alanine + NAD(+) + H2O = pyruvate + NH4(+) + NADH + H(+) [RHEA:18405]
